L-methionine biosynthesis via de novo pathway in Heyndrickxia sporothermodurans

Class: Amino-acid biosynthesis. Proteins placed by automatic annotation (unreviewed entries).

Sub-pathway: L-homoserine from L-aspartate
Step 1 of 3: aspartate kinase (EC 2.7.2.4). Genes: B4102_4207 (A0A150KK24), B4102_1073 (A0A150KND0), B4102_1622 (A0A150LER0)
  L-aspartate + ATP = 4-phospho-L-aspartate + ADP [RHEA:23776]
Step 2 of 3: aspartate-semialdehyde dehydrogenase (EC 1.2.1.11). Genes: asd (B4102_1072, A0A150KMW7)
  L-aspartate 4-semialdehyde + phosphate + NADP(+) = 4-phospho-L-aspartate + NADPH + H(+) [RHEA:24284]
Step 3 of 3: homoserine dehydrogenase (EC 1.1.1.3). Genes: B4102_1921 (A0A150LAZ9), B4102_1779 (A0A150LG55)
  L-homoserine + NADP(+) = L-aspartate 4-semialdehyde + NADPH + H(+) [RHEA:15761]

Sub-pathway: O-acetyl-L-homoserine from L-homoserine
Step 1 of 1: homoserine O-acetyltransferase (EC 2.3.1.31). Genes: metAA (B4102_0968, A0A150KLZ5)
  L-homoserine + acetyl-CoA = O-acetyl-L-homoserine + CoA [RHEA:13701]
